Pathway: Sesquiterpenoid and triterpenoid biosynthesis - Bipolaris zeicola
KEGG pathway bze00909
Organism: Bipolaris zeicola (Eukaryotes > Fungi > Ascomycetes > Dothideomycetes)
The steps and any description are KEGG's general ones. This genome's genes are matched to them by orthology.
Class: Metabolism > Metabolism of terpenoids and polyketides

Sesquiterpenoids (C15 terpenoids) are a group of terpenoids consisting of three isoprene units. They are derive from farnesyl diphosphate (FPP) and can be cyclized to produce various skeletal structures. Sesquiterpenoid biosynthesis begins with the loss of diphosphate from FPP under the action of sesquiterpene synthesis enzymes, generating an allylic cation that is highly susceptible to intramolecular attacks. Cyclization of the farnesyl cation may take place onto either of the remaining double bonds with the result that 6-, 10-, or 11-membered rings may be formed. Many sesquiterpenoids have been isolated from plants, fungi, marine organisms, and Streptomyces species. This map shows a few examples of acyclic and cyclic sesquiterpenoids.

## Reactions
* trans,trans-Farnesyl diphosphate => Presqualene diphosphate. 2 trans,trans-Farnesyl diphosphate <=> Diphosphate + Presqualene diphosphate (R00702, EC 2.5.1.21). Catalysed by farnesyl-diphosphate farnesyltransferase: COCCADRAFT_82062.
* Presqualene diphosphate => Squalene. Presqualene diphosphate + NADPH + H+ <=> Diphosphate + Squalene + NADP+ (R02872, EC 2.5.1.21). Catalysed by farnesyl-diphosphate farnesyltransferase: COCCADRAFT_82062.
* Squalene => (S)-2,3-Epoxysqualene. Squalene + Oxygen + [Reduced NADPH---hemoprotein reductase] <=> (S)-2,3-Epoxysqualene + [Oxidized NADPH---hemoprotein reductase] + H2O (R02874, EC 1.14.14.17). Catalysed by squalene monooxygenase: COCCADRAFT_7296.
